L-histidine biosynthesis in Scandinavium goeteborgense

Class: Amino-acid biosynthesis. Proteins placed by automatic annotation (unreviewed entries).

Sub-pathway: L-histidine from 5-phospho-alpha-D-ribose 1-diphosphate
Step 1 of 9: ATP phosphoribosyltransferase (EC 2.4.2.17). Genes: hisG (EC847_11324, A0A4R6EDR8)
  1-(5-phospho-beta-D-ribosyl)-ATP + diphosphate = 5-phospho-alpha-D-ribose 1-diphosphate + ATP [RHEA:18473]
Step 3 of 9: phosphoribosyl-AMP cyclohydrolase (EC 3.5.4.19); phosphoribosyl-ATP diphosphatase (EC 3.6.1.31). Genes: hisI (EC847_11331, A0A4R6EBU7)
  1-(5-phospho-beta-D-ribosyl)-5'-AMP + H2O = 1-(5-phospho-beta-D-ribosyl)-5-[(5-phospho-beta-D-ribosylamino)methylideneamino]imidazole-4-carboxamide [RHEA:20049]
  1-(5-phospho-beta-D-ribosyl)-ATP + H2O = 1-(5-phospho-beta-D-ribosyl)-5'-AMP + diphosphate + H(+) [RHEA:22828]
Step 4 of 9: 1-(5-phosphoribosyl)-5-[(5-phosphoribosylamino)methylideneamino]imidazole-4-carboxamide isomerase (EC 5.3.1.16). Genes: hisA (EC847_11329, A0A4R6ED09)
  1-(5-phospho-beta-D-ribosyl)-5-[(5-phospho-beta-D-ribosylamino)methylideneamino]imidazole-4-carboxamide = 5-[(5-phospho-1-deoxy-D-ribulos-1-ylimino)methylamino]-1-(5-phospho-beta-D-ribosyl)imidazole-4-carboxamide [RHEA:15469]
Step 5 of 9: imidazole glycerol-phosphate synthase (EC 4.3.2.10). Genes: hisF (EC847_11330, A0A4R6EBW3)
  5-[(5-phospho-1-deoxy-D-ribulos-1-ylimino)methylamino]-1-(5-phospho-beta-D-ribosyl)imidazole-4-carboxamide + L-glutamine = D-erythro-1-(imidazol-4-yl)glycerol 3-phosphate + 5-amino-1-(5-phospho-beta-D-ribosyl)imidazole-4-carboxamide + L-glutamate + H(+) [RHEA:24793]
Step 5 of 9: imidazole glycerol-phosphate synthase (EC 4.3.2.10); glutaminase (EC 3.5.1.2). Genes: hisH (EC847_11328, A0A4R6EBV8)
  5-[(5-phospho-1-deoxy-D-ribulos-1-ylimino)methylamino]-1-(5-phospho-beta-D-ribosyl)imidazole-4-carboxamide + L-glutamine = D-erythro-1-(imidazol-4-yl)glycerol 3-phosphate + 5-amino-1-(5-phospho-beta-D-ribosyl)imidazole-4-carboxamide + L-glutamate + H(+) [RHEA:24793]
  L-glutamine + H2O = L-glutamate + NH4(+) [RHEA:15889]
Step 6 of 9: imidazoleglycerol-phosphate dehydratase (EC 4.2.1.19); histidinol-phosphatase (EC 3.1.3.15). Genes: hisB (EC847_11327, A0A4V3BNQ2)
  D-erythro-1-(imidazol-4-yl)glycerol 3-phosphate = 3-(imidazol-4-yl)-2-oxopropyl phosphate + H2O [RHEA:11040]
  L-histidinol phosphate + H2O = L-histidinol + phosphate [RHEA:14465]
Step 7 of 9: histidinol-phosphate transaminase (EC 2.6.1.9). Genes: hisC (EC847_11326, A0A4R6EBW0)
  L-histidinol phosphate + 2-oxoglutarate = 3-(imidazol-4-yl)-2-oxopropyl phosphate + L-glutamate [RHEA:23744]
Step 9 of 9: histidinol dehydrogenase (EC 1.1.1.23). Genes: hisD (EC847_11325, A0A4R6EBV3), EC847_105254 (A0A4R6EIU5), EC847_105259 (A0A4V3BPI1)
  L-histidinol + 2 NAD(+) + H2O = L-histidine + 2 NADH + 3 H(+) [RHEA:20641]
